# Limonene and pinene degradation - Amycolatopsis acidiphila
KEGG pathway aacd00903
Organism: Amycolatopsis acidiphila (Prokaryotes > Bacteria > Actinomycetota > Amycolatopsis)
Genes are placed on KEGG's reference pathway by orthology. The organism may not use every step.
Class: Metabolism > Metabolism of terpenoids and polyketides

Reactions:
  Perillyl aldehyde => Perillic acid. Perillyl aldehyde + H2O + NAD+ <=> Perillic acid + NADH + H+ (R06366, EC 1.2.1.3). Catalysed by aldehyde dehydrogenase (NAD+): LWP59_03970, LWP59_05860, LWP59_13095, LWP59_13525, LWP59_16635, LWP59_17330, LWP59_19670, LWP59_24075, LWP59_25425, LWP59_25775, LWP59_29845, LWP59_38530.
  (R)-Limonene => Limonene-1,2-epoxide. (R)-Limonene + NADH + Oxygen + H+ <=> Limonene-1,2-epoxide + NAD+ + H2O (R06398, EC 1.14.13.107). Catalysed by limonene 1,2-monooxygenase: LWP59_06125.
  Limonene-1,2-epoxide => Limonene-1,2-diol. Limonene-1,2-epoxide + H2O <=> Limonene-1,2-diol (R05784, EC 3.3.2.8). Catalysed by limonene-1,2-epoxide hydrolase: LWP59_34515.
  (S)-Limonene => (4S)-Limonene-1,2-epoxide. (S)-Limonene + NADH + H+ + Oxygen <=> (4S)-Limonene-1,2-epoxide + NAD+ + H2O (R09385, EC 1.14.13.107). Catalysed by limonene 1,2-monooxygenase: LWP59_06125.
  (4S)-Limonene-1,2-epoxide => (1R,2R,4S)-Limonene-1,2-diol. (4S)-Limonene-1,2-epoxide + H2O <=> (1R,2R,4S)-Limonene-1,2-diol (R09387, EC 3.3.2.8). Catalysed by limonene-1,2-epoxide hydrolase: LWP59_34515.
  (S)-Limonene => (4S)-Limonene-1,2-epoxide. (S)-Limonene + NADPH + Oxygen + H+ <=> (4S)-Limonene-1,2-epoxide + NADP+ + H2O (R09389, EC 1.14.13.107). Catalysed by limonene 1,2-monooxygenase: LWP59_06125.
  (R)-Limonene => Limonene-1,2-epoxide. (R)-Limonene + NADPH + Oxygen + H+ <=> Limonene-1,2-epoxide + NADP+ + H2O (R09393, EC 1.14.13.107). Catalysed by limonene 1,2-monooxygenase: LWP59_06125.
